A KEGG organism pathway
Organism: Mycobacterium mantenii (Prokaryotes > Bacteria > Actinomycetota > Mycobacterium)
Derived from the reference map by orthology, which does not show that the pathway is active here.

Reactions
  L-Tyrosine <=> 3-(4-Hydroxyphenyl)pyruvate. L-Tyrosine + 2-Oxoglutarate <=> 3-(4-Hydroxyphenyl)pyruvate + L-Glutamate (R00734, EC 2.6.1.9). Catalysed by histidinol-phosphate aminotransferase: hisC (MMAN_08340), MMAN_17820, MMAN_31250, pat (MMAN_45050).
  Prephenate => 3-(4-Hydroxyphenyl)pyruvate. Prephenate + NAD+ <=> 3-(4-Hydroxyphenyl)pyruvate + CO2 + NADH + H+ (R01728, EC 1.3.1.12). Catalysed by prephenate dehydrogenase: tyrA (MMAN_45340).

The pathway described above: Novobiocin biosynthesis - Mycobacterium mantenii
KEGG pathway mman00401
Class: Metabolism > Biosynthesis of other secondary metabolites
